One carbon pool by folate - Aotus nancymaae (Ma's night monkey)
KEGG pathway anan00670
Organism: Aotus nancymaae (Ma's night monkey) (Eukaryotes > Animals > Mammals > Primates)
Derived from the reference map by orthology, which does not show that the pathway is active here.
Class: Metabolism > Metabolism of cofactors and vitamins

## C1-unit interconversion, eukaryotes (module M00141, complete in this genome)
Step 1: Tetrahydrofolate <=> 5,10-Methylenetetrahydrofolate. 5,10-Methylenetetrahydrofolate + Glycine + H2O <=> Tetrahydrofolate + L-Serine (R00945, EC 2.1.2.1). Catalysed by glycine hydroxymethyltransferase: SHMT1 (105707728), SHMT2 (105729080).
Step 2: 5,10-Methylenetetrahydrofolate <=> 5,10-Methenyltetrahydrofolate. 5,10-Methylenetetrahydrofolate + NADP+ <=> 5,10-Methenyltetrahydrofolate + NADPH (R01220, EC 1.5.1.5). Catalysed by methylenetetrahydrofolate dehydrogenase (NADP+) / methenyltetrahydrofolate cyclohydrolase / formyltetrahydrofolate synthetase: MTHFD1 (105725183). Alternatively: 5,10-Methylenetetrahydrofolate + NAD+ <=> 5,10-Methenyltetrahydrofolate + NADH (R01218, EC 1.5.1.15). Catalysed by methylenetetrahydrofolate dehydrogenase(NAD+) / 5,10-methenyltetrahydrofolate cyclohydrolase: MTHFD2 (105717169), MTHFD2L (105725373).
Step 3: 5,10-Methenyltetrahydrofolate <=> 10-Formyltetrahydrofolate. 5,10-Methenyltetrahydrofolate + H2O <=> 10-Formyltetrahydrofolate + H+ (R01655, EC 3.5.4.9). Catalysed by methylenetetrahydrofolate dehydrogenase (NADP+) / methenyltetrahydrofolate cyclohydrolase / formyltetrahydrofolate synthetase: MTHFD1; methylenetetrahydrofolate dehydrogenase(NAD+) / 5,10-methenyltetrahydrofolate cyclohydrolase: MTHFD2, MTHFD2L.
Step 4: 10-Formyltetrahydrofolate <=> Tetrahydrofolate. Tetrahydrofolate + Formate + ATP <=> ADP + Orthophosphate + 10-Formyltetrahydrofolate (R00943, EC 6.3.4.3). Catalysed by methylenetetrahydrofolate dehydrogenase (NADP+) / methenyltetrahydrofolate cyclohydrolase / formyltetrahydrofolate synthetase: MTHFD1; monofunctional C1-tetrahydrofolate synthase, mitochondrial: MTHFD1L (105717818).

## Methionine degradation (module M00035, complete in this genome)
Step 1: L-Methionine => S-Adenosyl-L-methionine. Orthophosphate + Diphosphate + S-Adenosyl-L-methionine <=> ATP + L-Methionine + H2O (R00177, EC 2.5.1.6). Catalysed by S-adenosylmethionine synthetase: MAT1A (105708795), MAT2B (105723203), MAT2A (105731251).
Step 2: S-Adenosyl-L-methionine => S-Adenosyl-L-homocysteine. S-Adenosyl-L-methionine + DNA cytosine <=> S-Adenosyl-L-homocysteine + 5-Methylcytosine in DNA (R04858, EC 2.1.1.37). Catalysed by DNA (cytosine-5)-methyltransferase 1: DNMT1 (105706109), 105724473; DNA (cytosine-5)-methyltransferase 3: DNMT3A (105717888).
Step 3: S-Adenosyl-L-homocysteine => L-Homocysteine. S-Adenosyl-L-homocysteine + H2O <=> Adenosine + L-Homocysteine (R00192, EC 3.13.2.1). Catalysed by adenosylhomocysteinase: AHCY (105719214), AHCYL1 (105727910), AHCYL2 (105731992).
Step 4: L-Serine + L-Homocysteine => L-Cystathionine. L-Serine + L-Homocysteine <=> L-Cystathionine + H2O (R01290, EC 4.2.1.22). Catalysed by cystathionine beta-synthase: CBS (105713305).

## Betaine biosynthesis, choline => betaine (module M00555, complete in this genome)
Step 1: Choline => Betaine aldehyde. Choline + Acceptor <=> Betaine aldehyde + Reduced acceptor (R01025, EC 1.1.99.1). Catalysed by choline dehydrogenase: CHDH (105722925).
Step 2: Betaine aldehyde => Betaine. Betaine aldehyde + NAD+ + H2O <=> Betaine + NADH + 2 H+ (R02565, EC 1.2.1.8). Catalysed by aldehyde dehydrogenase family 7 member A1: 105712290, ALDH7A1 (105715808). Alternatively: Betaine aldehyde + NADP+ + H2O <=> Betaine + NADPH + 2 H+ (R02566, EC 1.2.1.8). Catalysed by aldehyde dehydrogenase family 7 member A1: 105712290, ALDH7A1.

## Betaine metabolism, animals, betaine => glycine (module M00974, complete in this genome)
Step 1: Betaine => N,N-Dimethylglycine. Betaine + L-Homocysteine <=> N,N-Dimethylglycine + L-Methionine (R02821, EC 2.1.1.5). Catalysed by betaine-homocysteine S-methyltransferase: BHMT (105723868).
Step 2: N,N-Dimethylglycine => Sarcosine. N,N-Dimethylglycine + Tetrahydrofolate + Electron-transferring flavoprotein <=> Sarcosine + 5,10-Methylenetetrahydrofolate + Reduced electron-transferring flavoprotein (R01565, EC 1.5.8.4). Catalysed by dimethylglycine dehydrogenase: DMGDH (105723869).
Step 3: Sarcosine => Glycine. Sarcosine + Tetrahydrofolate + Electron-transferring flavoprotein <=> Glycine + 5,10-Methylenetetrahydrofolate + Reduced electron-transferring flavoprotein (R00611, EC 1.5.8.3). Catalysed by sarcosine dehydrogenase: SARDH (105712262).

## Further reactions
- L-Cystathionine => L-Cysteine. L-Cystathionine + H2O <=> L-Cysteine + Ammonia + 2-Oxobutanoate (R01001, EC 4.4.1.1). Catalysed by cystathionine gamma-lyase: CTH (105710447).
- 5-Methyltetrahydrofolate <=> Tetrahydrofolate. 5-Methyltetrahydrofolate + L-Homocysteine <=> Tetrahydrofolate + L-Methionine (R00946, EC 2.1.1.13). Catalysed by 5-methyltetrahydrofolate--homocysteine methyltransferase: MTR (105722400).
- Tetrahydrofolate <=> 5,10-Methylenetetrahydrofolate. [Protein]-S8-aminomethyldihydrolipoyllysine + Tetrahydrofolate <=> Dihydrolipoylprotein + 5,10-Methylenetetrahydrofolate + Ammonia (R04125, EC 2.1.2.10). Catalysed by glycine cleavage system T protein (aminomethyltransferase): AMT (105727694).
- 5,10-Methylenetetrahydrofolate => 5-Methyltetrahydrofolate. 5-Methyltetrahydrofolate + NADP+ <=> 5,10-Methylenetetrahydrofolate + NADPH + H+ (R01224, EC 1.5.1.53). Catalysed by methylenetetrahydrofolate reductase (NADPH): MTHFR (105731778).
- 5,10-Methylenetetrahydrofolate <=> Dihydrofolate. dUMP + 5,10-Methylenetetrahydrofolate <=> Dihydrofolate + dTMP (R02101, EC 2.1.1.45). Catalysed by thymidylate synthase: TYMS (105712101), 135276926.
- Dihydrofolate <=> Tetrahydrofolate. Tetrahydrofolate + NAD+ <=> Dihydrofolate + NADH + H+ (R00936, EC 1.5.1.3). Catalysed by dihydrofolate reductase: 105723687, DHFR (105730761), DHFR2 (105732151).
- Dihydrofolate <=> Tetrahydrofolate. Tetrahydrofolate + NADP+ <=> Dihydrofolate + NADPH + H+ (R00939, EC 1.5.1.3). Catalysed by dihydrofolate reductase: 105723687, DHFR, DHFR2.
- 5,10-Methenyltetrahydrofolate => Folinic acid. Folinic acid <=> 5,10-Methenyltetrahydrofolate + H2O (R02300, EC 2.1.2.10). Catalysed by glycine cleavage system T protein (aminomethyltransferase): AMT.
- Folinic acid => 5,10-Methenyltetrahydrofolate. ATP + Folinic acid + H+ <=> ADP + Orthophosphate + 5,10-Methenyltetrahydrofolate (R02301, EC 6.3.3.2). Catalysed by 5-formyltetrahydrofolate cyclo-ligase: MTHFS (105727177).
- 5,10-Methenyltetrahydrofolate <=> 5-Formiminotetrahydrofolate. 5-Formiminotetrahydrofolate + H+ <=> 5,10-Methenyltetrahydrofolate + Ammonia (R02302, EC 4.3.1.4). Catalysed by glutamate formiminotransferase / formiminotetrahydrofolate cyclodeaminase: 135271853.
- 5-Formiminotetrahydrofolate <=> Tetrahydrofolate. 5-Formiminotetrahydrofolate + L-Glutamate <=> Tetrahydrofolate + N-Formimino-L-glutamate (R02287, EC 2.1.2.5). Catalysed by glutamate formiminotransferase / formiminotetrahydrofolate cyclodeaminase: 135271853.
- 5,10-Methenyltetrahydrofolate => Tetrahydrofolate. 5'-Phosphoribosylglycinamide + 5,10-Methenyltetrahydrofolate + H2O <=> 5'-Phosphoribosyl-N-formylglycinamide + Tetrahydrofolate (R04326, EC 2.1.2.2). Catalysed by phosphoribosylamine--glycine ligase / phosphoribosylglycinamide formyltransferase / phosphoribosylformylglycinamidine cyclo-ligase: GART (105713468).
- Folinic acid => Tetrahydrofolate. Folinic acid + L-Glutamate <=> Tetrahydrofolate + N-Formyl-L-glutamate (R03189, EC 2.1.2.5). Catalysed by glutamate formiminotransferase / formiminotetrahydrofolate cyclodeaminase: 135271853.
- 10-Formyltetrahydrofolate => Tetrahydrofolate. 10-Formyltetrahydrofolate + NADP+ + H2O <=> Tetrahydrofolate + CO2 + NADPH + H+ (R00941, EC 1.5.1.6). Catalysed by formyltetrahydrofolate dehydrogenase: ALDH1L2 (105728684), ALDH1L1 (105733401).
- 10-Formyltetrahydrofolate <=> Tetrahydrofolate. 10-Formyltetrahydrofolate + 5'-Phosphoribosylglycinamide <=> Tetrahydrofolate + 5'-Phosphoribosyl-N-formylglycinamide (R04325, EC 2.1.2.2). Catalysed by phosphoribosylamine--glycine ligase / phosphoribosylglycinamide formyltransferase / phosphoribosylformylglycinamidine cyclo-ligase: GART.
- 10-Formyltetrahydrofolate <=> Tetrahydrofolate. 10-Formyltetrahydrofolate + 1-(5'-Phosphoribosyl)-5-amino-4-imidazolecarboxamide <=> Tetrahydrofolate + 1-(5'-Phosphoribosyl)-5-formamido-4-imidazolecarboxamide (R04560, EC 2.1.2.3). Catalysed by phosphoribosylaminoimidazolecarboxamide formyltransferase / IMP cyclohydrolase: 135276696.
- Glycine + S-Adenosyl-L-methionine => Sarcosine + S-Adenosyl-L-homocysteine. S-Adenosyl-L-methionine + Glycine <=> S-Adenosyl-L-homocysteine + Sarcosine (R00367, EC 2.1.1.20). Catalysed by glycine N-methyltransferase: GNMT (105714643).
- L-Homocysteine => L-Methionine. S-Methyl-L-methionine + L-Homocysteine <=> 2 L-Methionine (R11063, EC 2.1.1.10). Catalysed by homocysteine S-methyltransferase: BHMT2 (105723815).
- Folate => Tetrahydrofolate. Tetrahydrofolate + 2 NAD+ <=> Folate + 2 NADH + 2 H+ (R00937, EC 1.5.1.3). Catalysed by dihydrofolate reductase: 105723687, DHFR, DHFR2.
- Folate => Tetrahydrofolate. Tetrahydrofolate + 2 NADP+ <=> Folate + 2 NADPH + 2 H+ (R00940, EC 1.5.1.3). Catalysed by dihydrofolate reductase: 105723687, DHFR, DHFR2.
- Folate <=> Dihydrofolate. Dihydrofolate + NAD+ <=> Folate + NADH + H+ (R02235, EC 1.5.1.3). Catalysed by dihydrofolate reductase: 105723687, DHFR, DHFR2.
- Folate <=> Dihydrofolate. Dihydrofolate + NADP+ <=> Folate + NADPH + H+ (R02236, EC 1.5.1.3). Catalysed by dihydrofolate reductase: 105723687, DHFR, DHFR2.

## Other genes on the map
- GLDC (105716636): glycine cleavage system P protein (glycine dehydrogenase) [K00281; EC 1.4.4.2]
- DLD (105719716): dihydrolipoyl dehydrogenase, mitochondrial [K00382; EC 1.8.1.4]
- GCSH (105726503): glycine cleavage system H protein [K02437]

## Modules complete in this genome
- Methionine degradation (M00035)
- C1-unit interconversion, eukaryotes (M00141)
- Cysteine biosynthesis, homocysteine + serine => cysteine (M00338)
- Betaine biosynthesis, choline => betaine (M00555)
- Glycine cleavage system (M00621)
- Betaine metabolism, animals, betaine => glycine (M00974)
